Organism: Micromonospora coriariae. Proteins placed by automatic annotation (unreviewed entries).

Sub-pathway: protein N(6)-(lipoyl)lysine from octanoyl-[acyl-carrier-protein]
Step 1 of 2: lipoyl(octanoyl) transferase (EC 2.3.1.181). Genes: lipB (GA0070607_4153, A0A1C4WU17)
  octanoyl-[ACP] + L-lysyl-[protein] = N(6)-octanoyl-L-lysyl-[protein] + holo-[ACP] + H(+) [RHEA:17665]
Step 2 of 2: lipoyl synthase (EC 2.8.1.8). Genes: lipA (GA0070607_4151, A0A1C4WTW2)
  [[Fe-S] cluster scaffold protein carrying a second [4Fe-4S](2+) cluster] + N(6)-octanoyl-L-lysyl-[protein] + 2 oxidized [2Fe-2S]-[ferredoxin] + 2 S-adenosyl-L-methionine + 4 H(+) = [[Fe-S] cluster scaffold protein] + N(6)-[(R)-dihydrolipoyl]-L-lysyl-[protein] + 4 Fe(3+) + 2 hydrogen sulfide + 2 5'-deoxyadenosine + 2 L-methionine + 2 reduced [2Fe-2S]-[ferredoxin] [RHEA:16585]

Pathway: protein lipoylation via endogenous pathway (protein modification) in Micromonospora coriariae.
